Organism: Solemya velum gill symbiont. Proteins placed by automatic annotation (unreviewed entries).

Sub-pathway: 5-phospho-alpha-D-ribose 1-diphosphate from D-ribose 5-phosphate (route I)
Step 1 of 1: ribose-phosphate diphosphokinase (EC 2.7.6.1). Genes: prs (JV46_16230, A0A0B0HB65)
  D-ribose 5-phosphate + ATP = 5-phospho-alpha-D-ribose 1-diphosphate + AMP + H(+) [RHEA:15609]

Pathway: 5-phospho-alpha-D-ribose 1-diphosphate biosynthesis (metabolic intermediate biosynthesis) in Solemya velum gill symbiont.
